L-lysine biosynthesis via DAP pathway in Jeotgalibaca ciconiae

Class: Amino-acid biosynthesis. Proteins placed by automatic annotation (unreviewed entries).

Sub-pathway: (S)-tetrahydrodipicolinate from L-aspartate
Step 1 of 4: aspartate kinase (EC 2.7.2.4). Genes: EJN90_00595 (A0A3Q9BIQ7)
  L-aspartate + ATP = 4-phospho-L-aspartate + ADP [RHEA:23776]
Step 2 of 4: aspartate-semialdehyde dehydrogenase (EC 1.2.1.11). Genes: asd (EJN90_11340, A0A3Q9BND0)
  L-aspartate 4-semialdehyde + phosphate + NADP(+) = 4-phospho-L-aspartate + NADPH + H(+) [RHEA:24284]
Step 3 of 4: 4-hydroxy-tetrahydrodipicolinate synthase (EC 4.3.3.7). Genes: dapA (EJN90_04165, A0A3Q9BJT3)
  L-aspartate 4-semialdehyde + pyruvate = (2S,4S)-4-hydroxy-2,3,4,5-tetrahydrodipicolinate + H2O + H(+) [RHEA:34171]
Step 4 of 4: 4-hydroxy-tetrahydrodipicolinate reductase (EC 1.17.1.8). Genes: dapB (EJN90_04160, A0A3Q9BJS7)
  (S)-2,3,4,5-tetrahydrodipicolinate + NAD(+) + H2O = (2S,4S)-4-hydroxy-2,3,4,5-tetrahydrodipicolinate + NADH + H(+) [RHEA:35323]
  (S)-2,3,4,5-tetrahydrodipicolinate + NADP(+) + H2O = (2S,4S)-4-hydroxy-2,3,4,5-tetrahydrodipicolinate + NADPH + H(+) [RHEA:35331]

Sub-pathway: DL-2,6-diaminopimelate from (S)-tetrahydrodipicolinate
Step 1 of 1: diaminopimelate dehydrogenase (EC 1.4.1.16). Genes: EJN90_07205 (A0A3Q9BM59)
  meso-2,6-diaminopimelate + NADP(+) + H2O = (S)-2-amino-6-oxoheptanedioate + NH4(+) + NADPH + H(+) [RHEA:13561]

Sub-pathway: L-lysine from DL-2,6-diaminopimelate
Step 1 of 1: diaminopimelate decarboxylase (EC 4.1.1.20). Genes: lysA (EJN90_04170, A0A3Q9BJN7)
  meso-2,6-diaminopimelate + H(+) = L-lysine + CO2 [RHEA:15101]

Sub-pathway: LL-2,6-diaminopimelate from (S)-tetrahydrodipicolinate (succinylase route)
Step 3 of 3: succinyl-diaminopimelate desuccinylase (EC 3.5.1.18). Genes: EJN90_08810 (A0A3Q9BL32)
  N-succinyl-(2S,6S)-2,6-diaminopimelate + H2O = (2S,6S)-2,6-diaminopimelate + succinate [RHEA:22608]
